Organism: Brassica oleracea
Source: MapMan bin assignment (PLAZA 5.0)

Genes assigned to this bin (2):
- BolC3t16351H
- BolC5t34930H

MapMan bin: Protein biosynthesis > translation elongation > eEF2 mRNA-translocation factor activity > regulatory eEF2 diphthamide-modification > diphthamide synthetase (DPH6)
Identifier: 17.5.2.2.6
Parent bin: Protein biosynthesis > translation elongation > eEF2 mRNA-translocation factor activity > regulatory eEF2 diphthamide-modification
